Chorismate biosynthesis in Roseospira goensis

Class: Metabolic intermediate biosynthesis. Proteins placed by automatic annotation (unreviewed entries).

Sub-pathway: chorismate from D-erythrose 4-phosphate and phosphoenolpyruvate
Step 2 of 7: 3-dehydroquinate synthase (EC 4.2.3.4). Genes: aroB (GGD88_003020, A0A7W6S325)
  7-phospho-2-dehydro-3-deoxy-D-arabino-heptonate = 3-dehydroquinate + phosphate [RHEA:21968]
Step 3 of 7: 3-dehydroquinate dehydratase (EC 4.2.1.10). Genes: aroQ (GGD88_003284, A0A7W6WM41)
  3-dehydroquinate = 3-dehydroshikimate + H2O [RHEA:21096]
Step 4 of 7: shikimate dehydrogenase (NADP(+)) (EC 1.1.1.25). Genes: aroE (GGD88_003050, A0A7W6S1Q7)
  shikimate + NADP(+) = 3-dehydroshikimate + NADPH + H(+) [RHEA:17737]
Step 5 of 7: shikimate kinase (EC 2.7.1.71). Genes: aroK (GGD88_003021, A0A7W6S2M8)
  shikimate + ATP = 3-phosphoshikimate + ADP + H(+) [RHEA:13121]
Step 6 of 7: 3-phosphoshikimate 1-carboxyvinyltransferase (EC 2.5.1.19). Genes: aroA (GGD88_001256, A0A7W6WKF5)
  3-phosphoshikimate + phosphoenolpyruvate = 5-O-(1-carboxyvinyl)-3-phosphoshikimate + phosphate [RHEA:21256]
Step 7 of 7: chorismate synthase (EC 4.2.3.5). Genes: aroC (GGD88_000932, A0A7W6RXS9)
  5-O-(1-carboxyvinyl)-3-phosphoshikimate = chorismate + phosphate [RHEA:21020]
